One subsystem of EMBL GEMs Rhizobium alamii YR540, a genome-scale metabolic model of Rhizobium alamii YR540: 4 reactions and 3 genes.
The model file names no subsystems; reactions are grouped by the subsystem or pathway that their identifiers have in BiGG, VMH, KEGG or MetaCyc, so a group may be only a fragment of its pathway.

1. Adenylate kinase (d form)
   DAMP + DATP <-> 2 DADP  (cytosol)
   Genes: WP_037106627.1

2. Adenylate kinase
   CMP + CTP <-> 2 CDP  (cytosol)
   Genes: WP_037106627.1

3. Adenylate kinase
   CTP + DCMP <-> CDP + DCDP  (cytosol)
   Genes: WP_037106627.1

4. Sulfate adenylyltransferase, EC 2.7.7.4
   ATP + H+ + Sulfate -> Adenosine 5'-phosphosulfate + Diphosphate  (cytosol)
   Genes: WP_025669998.1 and WP_037105525.1

Genes: WP_037106627.1, WP_025669998.1, WP_037105525.1

Subsystem: Nucleotides